UDP-alpha-D-glucuronate biosynthesis in Neolentinus lepideus HHB14362 ss-1

Class: Nucleotide-sugar biosynthesis. Proteins placed by automatic annotation (unreviewed entries).

Sub-pathway: UDP-alpha-D-glucuronate from UDP-alpha-D-glucose
Step 1 of 1: UDP-glucose 6-dehydrogenase (EC 1.1.1.22). Genes: NEOLEDRAFT_1137288 (A0A165QVI9)
  UDP-alpha-D-glucose + 2 NAD(+) + H2O = UDP-alpha-D-glucuronate + 2 NADH + 3 H(+) [RHEA:23596]
